L-tryptophan biosynthesis in Phocaeicola plebeius

Class: Amino-acid biosynthesis. Proteins placed by automatic annotation (unreviewed entries).

Sub-pathway: L-tryptophan from chorismate
Step 2 of 5: anthranilate phosphoribosyltransferase (EC 2.4.2.18). Genes: trpD (DXD04_12435, A0A3E4MUD4)
  N-(5-phospho-beta-D-ribosyl)anthranilate + diphosphate = 5-phospho-alpha-D-ribose 1-diphosphate + anthranilate [RHEA:11768]
Step 3 of 5: phosphoribosylanthranilate isomerase (EC 5.3.1.24). Genes: trpF (DXD04_12445, A0A3E4MU71)
  N-(5-phospho-beta-D-ribosyl)anthranilate = 1-(2-carboxyphenylamino)-1-deoxy-D-ribulose 5-phosphate [RHEA:21540]
Step 4 of 5: indole-3-glycerol-phosphate synthase (EC 4.1.1.48). Genes: DXD04_12440 (A0A3E4MUF6)
  1-(2-carboxyphenylamino)-1-deoxy-D-ribulose 5-phosphate + H(+) = (1S,2R)-1-C-(indol-3-yl)glycerol 3-phosphate + CO2 + H2O [RHEA:23476]
Step 5 of 5: tryptophan synthase (EC 4.2.1.20). Genes: DXD04_04215 (A0A1Q6GK16), trpA (DXD04_12450, A0A3E4MU90), trpB (DXD04_12420, A0A3E4MUX6)
  (1S,2R)-1-C-(indol-3-yl)glycerol 3-phosphate + L-serine = D-glyceraldehyde 3-phosphate + L-tryptophan + H2O [RHEA:10532]
